Organism: Polaribacter atrinae. Proteins placed by automatic annotation (unreviewed entries).

Sub-pathway: glycine from L-serine
Step 1 of 1: glycine hydroxymethyltransferase (EC 2.1.2.1). Genes: glyA (LPB303_16780, A0A176SZ75)
  (6R)-5,10-methylene-5,6,7,8-tetrahydrofolate + glycine + H2O = (6S)-5,6,7,8-tetrahydrofolate + L-serine [RHEA:15481]

Pathway: glycine biosynthesis (amino-acid biosynthesis) in Polaribacter atrinae.
